# Cell cycle organisation > mitosis and meiosis > sister chromatid separation > cohesin regulator complex > component SCC3

Organism: Zoysia japonica ssp. nagirizaki
Source: MapMan bin assignment (PLAZA 5.0)

Genes assigned to this bin (1):
- Zjn_sc00096.1.g00990.1.sm.mkhc

Identifier: 13.3.4.1.5
Parent bin: Cell cycle organisation > mitosis and meiosis > sister chromatid separation > cohesin regulator complex
